# Photosynthesis > calvin cycle > ribulose-1,5-bisphosphat carboxylase/oxygenase (RuBisCo) activity > RuBisCo heterodimer

Organism: Cucumis sativus L.
Source: MapMan bin assignment (PLAZA 5.0)

Photosynthesis > calvin cycle > ribulose-1,5-bisphosphat carboxylase/oxygenase (RuBisCo) activity > RuBisCo heterodimer > small subunit (1):
CsaV3_5G034360

Identifier: 1.2.1.1
Parent bin: Photosynthesis > calvin cycle > ribulose-1,5-bisphosphat carboxylase/oxygenase (RuBisCo) activity
Child terms with annotated genes: Photosynthesis > calvin cycle > ribulose-1,5-bisphosphat carboxylase/oxygenase (RuBisCo) activity > RuBisCo heterodimer > small subunit (1)
